Organism: Zhongshania aliphaticivorans SM-2, genome GCF_001586255.1 (Gammaproteobacteria); 9 of 9 orthologous groups of one pathway present.

- LpxA, Acyl-[acyl carrier protein]--UDP-N-acetylglucosamine O-acyltransferase (COG1043; EC 2.3.1.129): AZF00_RS12435 (WP_231856156.1, 265 aa)
- LpxC, UDP-3-O-acyl-N-acetylglucosamine deacetylase (COG0774; EC 3.5.1.108): AZF00_RS14530 (WP_008251576.1, 303 aa)
- LpxD, UDP-3-O-[3-hydroxymyristoyl] glucosamine N-acyltransferase (COG1044; EC 2.3.1.191): AZF00_RS08250 (WP_008247798.1, 351 aa), AZF00_RS12445 (WP_008248873.1, 347 aa)
- LpxB, Lipid A disaccharide synthetase (COG0763; EC 2.4.1.182): AZF00_RS12430 (WP_008248877.1, 385 aa)
- LpxK, Tetraacyldisaccharide-1-P 4'-kinase (Lipid A 4'-kinase) (COG1663; EC 2.7.1.130): AZF00_RS07955 (WP_008247680.1, 328 aa)
- KdsA, 3-deoxy-D-manno-octulosonic acid (KDO) 8-phosphate synthase (COG2877; EC 2.5.1.55): AZF00_RS07425 (WP_008247499.1, 283 aa)
- KdsB, CMP-2-keto-3-deoxyoctulosonic acid synthetase (COG1212; EC 2.7.7.38): AZF00_RS07960 (WP_008247681.1, 254 aa)
- KdtA, 3-deoxy-D-manno-octulosonic-acid transferase (COG1519; EC 2.4.99.12;EC 2.4.99.13): AZF00_RS00685 (WP_062382378.1, 428 aa)
- LpxP, Palmitoleoyl-ACP: Kdo2-lipid-IV acyltransferase (COG1560; EC 2.3.1.242): AZF00_RS02360 (WP_062382955.1, 298 aa)

Pathway or system: Lipid A biosynthesis.
